Vesicle trafficking > multi-pathway trafficking regulation > target membrane fusion > SNARE membrane fusion complexes > Qc-type SNARE components > SYP6-group component
Arabidopsis thaliana, MapMan bin assignment (MapMan store resource 532)

Identifier: 22.5.3.1.4.2
Parent bin: Vesicle trafficking > multi-pathway trafficking regulation > target membrane fusion > SNARE membrane fusion complexes > Qc-type SNARE components

Genes assigned to this bin (1):
- SYP61 (syntaxin of plants 61)
